Organism: Homo sapiens

Components:
METAP1D (Methionine aminopeptidase 1D, mitochondrial, UniProt Q6UB28)
CPEB1 (Cytoplasmic polyadenylation element-binding protein 1, UniProt Q9BZB8)

hu.MAP: huMAP3_11674.1
Evidence: machine learning method evidence used in automatic assertion (ECO:0008004)

Complex: Predicted complex CPEB1-METAP1D
Complex Portal accession: CPX-13323